MapMan bin: Cytoskeleton organisation > microtubular network > microtubule Tubulin heterodimer formation > gamma-Tubulin Ring Complex (gamma-TuRC) > component GCP5
Species: Marchantia polymorpha
Database: MapMan bin assignment (PLAZA 5.0)
Identifier: 20.1.2.1.5
Parent bin: Cytoskeleton organisation > microtubular network > microtubule Tubulin heterodimer formation > gamma-Tubulin Ring Complex (gamma-TuRC)

Genes assigned to this bin (1):
- Mapoly0015s0183
